Organism: Photobacterium frigidiphilum. Proteins placed by automatic annotation (unreviewed entries).

Sub-pathway: L-tryptophan from chorismate
Step 1 of 5: anthranilate synthase (EC 4.1.3.27). Genes: C9J12_11480 (A0A2T3JI56)
  chorismate + L-glutamine = anthranilate + pyruvate + L-glutamate + H(+) [RHEA:21732]
Step 2 of 5: anthranilate phosphoribosyltransferase (EC 2.4.2.18). Genes: trpD (C9J12_11490, A0A2T3JI86)
  N-(5-phospho-beta-D-ribosyl)anthranilate + diphosphate = 5-phospho-alpha-D-ribose 1-diphosphate + anthranilate [RHEA:11768]
Step 4 of 5: indole-3-glycerol-phosphate synthase (EC 4.1.1.48); phosphoribosylanthranilate isomerase (EC 5.3.1.24). Genes: trpF (C9J12_11495, A0A2T3JI64)
  1-(2-carboxyphenylamino)-1-deoxy-D-ribulose 5-phosphate + H(+) = (1S,2R)-1-C-(indol-3-yl)glycerol 3-phosphate + CO2 + H2O [RHEA:23476]
  N-(5-phospho-beta-D-ribosyl)anthranilate = 1-(2-carboxyphenylamino)-1-deoxy-D-ribulose 5-phosphate [RHEA:21540]
Step 5 of 5: tryptophan synthase (EC 4.2.1.20). Genes: trpB (C9J12_11500, A0A2T3JI61), trpA (C9J12_11505, A0A2T3JI74)
  (1S,2R)-1-C-(indol-3-yl)glycerol 3-phosphate + L-serine = D-glyceraldehyde 3-phosphate + L-tryptophan + H2O [RHEA:10532]

Pathway: L-tryptophan biosynthesis (amino-acid biosynthesis) in Photobacterium frigidiphilum.
